Pathway: Flagellar assembly - Alteromonas ulvae
KEGG pathway auv02040
Organism: Alteromonas ulvae (Prokaryotes > Bacteria > other Gammaproteobacteria > Alteromonas)
Projected from a reference pathway through KEGG orthologs, so not all of it need apply to this organism.
Only part of this genome's gene assignments is listed here.
Class: Cellular Processes > Cell motility

Genes:
* flgB (ACOJR9_04955): flagellar basal-body rod protein FlgB [K02387]
* flgC (ACOJR9_04960): flagellar basal-body rod protein FlgC [K02388]
* flgG (ACOJR9_04980): flagellar basal-body rod protein FlgG [K02392]
* flgH (ACOJR9_04985): flagellar L-ring protein FlgH [K02393]
* flgK (ACOJR9_05000): flagellar hook-associated protein 1 [K02396]
* flgM (ACOJR9_04935): negative regulator of flagellin synthesis FlgM [K02398]
* flhA (ACOJR9_05200): flagellar biosynthesis protein FlhA [K02400]
* flhB (ACOJR9_05195): flagellar biosynthesis protein FlhB [K02401]
* ACOJR9_05025: flagellin [K02406]
* fliD (ACOJR9_05035): flagellar hook-associated protein 2 [K02407]
* fliE (ACOJR9_05125): flagellar hook-basal body complex protein FliE [K02408]
* fliF (ACOJR9_05130): flagellar M-ring protein FliF [K02409]
* fliI (ACOJR9_05145): (GenBank) flagellar protein export ATPase FliI [K02412; EC 7.4.2.8]
* fliM (ACOJR9_05165): flagellar motor switch protein FliM [K02416]
* fliP (ACOJR9_05180): flagellar biosynthesis protein FliP [K02419]
* fliQ (ACOJR9_05185): flagellar biosynthesis protein FliQ [K02420]
* pomA (ACOJR9_12695): chemotaxis protein MotA [K02556]
* rpoD (ACOJR9_03390): RNA polymerase primary sigma factor [K03086]
